Pathway: beta-Alanine metabolism - Malassezia japonica
KEGG pathway mjp00410
Organism: Malassezia japonica (Eukaryotes > Fungi > Basidiomycetes > Malasseziomycetes)
The steps and any description are KEGG's general ones. This genome's genes are matched to them by orthology.
Only part of this genome's gene assignments is listed here.
Class: Metabolism > Metabolism of other amino acids

## Reactions
- Propenoyl-CoA <=> 3-Hydroxypropionyl-CoA. 3-Hydroxypropionyl-CoA <=> Propenoyl-CoA + H2O (R03045, EC 4.2.1.-). Catalysed by multifunctional beta-oxidation protein: MJAP1_003137 (85226788).
- 1,3-Diaminopropane => 3-Aminopropanal. 1,3-Diaminopropane + Oxygen + H2O <=> 3-Aminopropanal + Ammonia + Hydrogen peroxide (R03139, EC 1.4.3.21). Catalysed by primary-amine oxidase: MJAP1_000873 (85224522).
